Riboflavin biosynthesis in Lactobacillus pasteurii DSM 23907 = CRBIP 24.76

Class: Cofactor biosynthesis. Proteins placed by automatic annotation (unreviewed entries).

Sub-pathway: 2-hydroxy-3-oxobutyl phosphate from D-ribulose 5-phosphate
Step 1 of 1: 3,4-dihydroxy-2-butanone-4-phosphate synthase (EC 4.1.99.12); GTP cyclohydrolase II (EC 3.5.4.25). Genes: ribB (BN53_05370, I7LE65)
  D-ribulose 5-phosphate = (2S)-2-hydroxy-3-oxobutyl phosphate + formate + H(+) [RHEA:18457]
  GTP + 4 H2O = 2,5-diamino-6-hydroxy-4-(5-phosphoribosylamino)-pyrimidine + formate + 2 phosphate + 3 H(+) [RHEA:23704]

Sub-pathway: 5-amino-6-(D-ribitylamino)uracil from GTP
Step 2 of 4: diaminohydroxyphosphoribosylaminopyrimidine deaminase (EC 3.5.4.26); 5-amino-6-(5-phosphoribosylamino)uracil reductase (EC 1.1.1.193). Genes: BN53_00675 (I7KKM4), BN53_05360 (I7LBE8)
  2,5-diamino-6-hydroxy-4-(5-phosphoribosylamino)-pyrimidine + H2O + H(+) = 5-amino-6-(5-phospho-D-ribosylamino)uracil + NH4(+) [RHEA:21868]
  5-amino-6-(5-phospho-D-ribitylamino)uracil + NADP(+) = 5-amino-6-(5-phospho-D-ribosylamino)uracil + NADPH + H(+) [RHEA:17845]

Sub-pathway: riboflavin from 2-hydroxy-3-oxobutyl phosphate and 5-amino-6-(D-ribitylamino)uracil
Step 1 of 2: 6,7-dimethyl-8-ribityllumazine synthase (EC 2.5.1.78). Genes: ribH (BN53_05375, I7KLQ3)
  (2S)-2-hydroxy-3-oxobutyl phosphate + 5-amino-6-(D-ribitylamino)uracil = 6,7-dimethyl-8-(1-D-ribityl)lumazine + phosphate + 2 H2O + H(+) [RHEA:26152]
